One subsystem of EMBL GEMs Pseudodesulfovibrio indicus J2, a genome-scale metabolic model of Pseudodesulfovibrio indicus J2: 23 reactions and 27 genes.
The model file names no subsystems; reactions are grouped by the subsystem or pathway that their identifiers have in BiGG, VMH, KEGG or MetaCyc, so a group may be only a fragment of its pathway.

1. Adenylosuccinate synthase, EC 6.3.4.4
   L-Aspartate + GTP + IMP → N6-(1,2-Dicarboxyethyl)-AMP + GDP + 2 H+ + Phosphate  (cytosol)
   Genes: WP_066802515.1

2. Adenylsuccinate lyase, EC 4.3.2.2
   N6-(1,2-Dicarboxyethyl)-AMP ⇌ AMP + Fumarate  (cytosol)
   Genes: WP_066806492.1

3. Adenylosuccinate lyase, EC 4.3.2.2
   (S)-2-[5-Amino-1-(5-phospho-D-ribosyl)imidazole-4-carboxamido]succinate ⇌ 5-Amino-1-(5-Phospho-D-ribosyl)imidazole-4-carboxamide + Fumarate  (cytosol)
   Genes: WP_066806492.1

4. Phosphoribosylaminoimidazolecarboxamide formyltransferase, EC 2.1.2.3
   10-Formyltetrahydrofolate + 5-Amino-1-(5-Phospho-D-ribosyl)imidazole-4-carboxamide ⇌ 5-Formamido-1-(5-phospho-D-ribosyl)imidazole-4-carboxamide + 5,6,7,8-Tetrahydrofolate  (cytosol)
   Genes: WP_066802494.1 or WP_066802509.1

5. IMP cyclohydrolase, EC 3.5.4.10
   H2O + IMP ⇌ 5-Formamido-1-(5-phospho-D-ribosyl)imidazole-4-carboxamide  (cytosol)
   Genes: WP_066802494.1 or WP_066802509.1

6. Phosphoribosylglycinamide formyltransferase, EC 2.1.2.2
   10-Formyltetrahydrofolate + N1-(5-Phospho-D-ribosyl)glycinamide ⇌ N2-Formyl-N1-(5-phospho-D-ribosyl)glycinamide + H+ + 5,6,7,8-Tetrahydrofolate  (cytosol)
   Genes: WP_066801032.1

7. Phosphoribosylformylglycinamidine synthase, EC 6.3.5.3
   ATP + N2-Formyl-N1-(5-phospho-D-ribosyl)glycinamide + L-Glutamine + H2O → ADP + 2-(Formamido)-N1-(5-phospho-D-ribosyl)acetamidine + L-Glutamate + H+ + Phosphate  (cytosol)
   Genes: WP_066800778.1 or (WP_066801225.1 and WP_066803956.1)

8. Phosphoribosylaminoimidazole synthase, EC 6.3.3.1
   ATP + 2-(Formamido)-N1-(5-phospho-D-ribosyl)acetamidine → ADP + 5-amino-1-(5-phospho-D-ribosyl)imidazole + 2 H+ + Phosphate  (cytosol)
   Genes: WP_066801602.1

9. Phosphoribosylaminoimidazole carboxylase, EC 6.3.4.18
   5-amino-1-(5-phospho-D-ribosyl)imidazole + ATP + Bicarbonate → 5-phosphoribosyl-5-carboxyaminoimidazole + ADP + H+ + Phosphate  (cytosol)
   Genes: WP_066800009.1

10. Phosphoribosylaminoimidazole carboxylase (mutase rxn), EC 5.4.99.18
   5-amino-1-(5-phospho-D-ribosyl)imidazole-4-carboxylate ⇌ 5-phosphoribosyl-5-carboxyaminoimidazole  (cytosol)
   Genes: WP_066799758.1 or WP_066800009.1

11. Aspartate carbamoyltransferase, EC 2.1.3.2
   L-Aspartate + Carbamoyl phosphate → N-Carbamoyl-L-aspartate + H+ + Phosphate  (cytosol)
   Genes: WP_066799846.1

12. Dihydroorotase, EC 3.5.2.3
   (S)-Dihydroorotate + H2O ⇌ N-Carbamoyl-L-aspartate + H+  (cytosol)
   Genes: WP_066799848.1

13. CTP synthase (glutamine), EC 6.3.4.2
   ATP + L-Glutamine + H2O + UTP → ADP + CTP + L-Glutamate + 2 H+ + Phosphate  (cytosol)
   Genes: WP_066803958.1

14. Dihydroorotic acid (menaquinone-8)
   (S)-Dihydroorotate + Menaquinone 8 → Menaquinol 8 + Orotate  (cytosol)
   Genes: WP_066802867.1 and WP_066802868.1

15. Orotate phosphoribosyltransferase, EC 2.4.2.10
   Orotidine 5'-phosphate + Diphosphate ⇌ Orotate + 5-Phospho-alpha-D-ribose 1-diphosphate  (cytosol)
   Genes: WP_066806490.1

16. Glutamine phosphoribosyldiphosphate amidotransferase, EC 2.4.2.14
   L-Glutamine + H2O + 5-Phospho-alpha-D-ribose 1-diphosphate → L-Glutamate + Diphosphate + 5-Phospho-beta-D-ribosylamine  (cytosol)
   Genes: WP_066802852.1 or WP_078063876.1

17. Phosphoribosylglycinamide synthase, EC 6.3.4.13
   ATP + Glycine + 5-Phospho-beta-D-ribosylamine ⇌ ADP + N1-(5-Phospho-D-ribosyl)glycinamide + H+ + Phosphate  (cytosol)
   Genes: WP_066799761.1

18. GAR transformylase-T, EC 2.1.2.-
   ATP + Formate + N1-(5-Phospho-D-ribosyl)glycinamide → ADP + N2-Formyl-N1-(5-phospho-D-ribosyl)glycinamide + H+ + Phosphate  (cytosol)
   Genes: WP_066802213.1

19. IMP dehydrogenase, EC 1.1.1.205
   H2O + IMP + NAD+ → H+ + NADH + Xanthosine 5'-phosphate  (cytosol)
   Genes: WP_066804482.1 or WP_066805781.1

20. GMP synthase, EC 6.3.5.2
   ATP + Ammonium + Xanthosine 5'-phosphate → AMP + GMP + 2 H+ + Diphosphate  (cytosol)
   Genes: WP_066799145.1 or WP_066805779.1

21. GMP synthase, EC 6.3.5.2
   ATP + L-Glutamine + H2O + Xanthosine 5'-phosphate → AMP + L-Glutamate + GMP + 2 H+ + Diphosphate  (cytosol)
   Genes: WP_066799145.1 or WP_066805779.1

22. Orotidine-5'-phosphate decarboxylase, EC 4.1.1.23
   H+ + Orotidine 5'-phosphate → CO2 + UMP  (cytosol)
   Genes: WP_066805707.1

23. Phosphoribosylaminoimidazolesuccinocarboxamide synthase, EC 6.3.2.6
   5-amino-1-(5-phospho-D-ribosyl)imidazole-4-carboxylate + L-Aspartate + ATP → (S)-2-[5-Amino-1-(5-phospho-D-ribosyl)imidazole-4-carboxamido]succinate + ADP + H+ + Phosphate  (cytosol)
   Genes: WP_066802962.1

Genes: WP_066806492.1, WP_066802515.1, WP_066802494.1, WP_066802509.1, WP_066800009.1, WP_066799758.1, WP_066799846.1, WP_066803958.1, WP_066802867.1, WP_066802868.1, WP_066799848.1, WP_066801032.1, WP_066802213.1, WP_066802852.1, WP_078063876.1, WP_066799145.1, WP_066805779.1, WP_066804482.1, WP_066805781.1, WP_066805707.1, WP_066806490.1, WP_066799761.1, WP_066801602.1, WP_066802962.1, WP_066800778.1, WP_066801225.1, WP_066803956.1

Subsystem: Purine and Pyrimidine Biosynthesis